A KEGG organism pathway
Organism: Candidatus Phytoplasma solani (Prokaryotes > Bacteria > Mycoplasmatota > Phytoplasma)
The steps and any description are KEGG's general ones. This genome's genes are matched to them by orthology.
Only part of this genome's gene assignments is listed here.

Genes
  mnmA (S284_02980): tRNA-uridine 2-sulfurtransferase [K00566; EC 2.8.1.13]
  thiI (S284_03130): tRNA uracil 4-sulfurtransferase [K03151; EC 2.8.1.4]

The pathway described above: Sulfur relay system - Candidatus Phytoplasma solani
KEGG pathway psol04122
Class: Genetic Information Processing > Folding, sorting and degradation
